Ubiquinone biosynthesis in Candidatus Paracaedibacter acanthamoebae

Genome GCF_000742835.1 (Alphaproteobacteria); 5 of 9 orthologous groups present.

- UbiA, 4-hydroxybenzoate polyprenyltransferase (COG0382; EC 2.5.1.39): ID47_RS09875 (WP_051908828.1, 281 aa)
  an all-trans-polyprenyl diphosphate + 4-hydroxybenzoate = a 4-hydroxy-3-(all-trans-polyprenyl)benzoate + diphosphate
- UbiH, 2-polyprenyl-6-methoxyphenol hydroxylase (COG0654; EC 1.14.13.240): ID47_RS03935 (WP_051908548.1, 399 aa)
  a 2-(all-trans-polyprenyl)phenol + NADPH + O2 + H(+) = a 3-(all-trans-polyprenyl)benzene-1,2-diol + NADP(+) + H2O
- AarF, Probable protein kinase of UbiI (COG0661): ID47_RS10865 (WP_038466511.1, 444 aa)
- UbiG, 2-polyprenyl-6-hydroxyphenol methylase (COG2227; EC 2.1.1.222): ID47_RS04425 (WP_038464318.1, 247 aa), ID47_RS04775 (WP_038464469.1, 253 aa), ID47_RS04980 (WP_038464545.1, 282 aa), ID47_RS09080 (WP_051908795.1, 269 aa), ID47_RS12040 (WP_051908799.1, 237 aa)
  a 3-(all-trans-polyprenyl)benzene-1,2-diol + S-adenosyl-L-methionine = a 2-methoxy-6-(all-trans-polyprenyl)phenol + S-adenosyl-L-homocysteine + H(+)
- COQ7, Demethoxyubiquinone hydroxylase (COG2941; EC 1.14.99.60): ID47_RS02125 (WP_038463354.1, 175 aa)
  a 5-methoxy-2-methyl-3-(all-trans-polyprenyl)benzene-1,4-diol + AH2 + O2 = a 3-demethylubiquinol + A + H2O
Not found in this genome: UbiC (COG3161), UbiD (COG0043), UbiX (COG0163), COQ4 (COG5031)
